L-tryptophan biosynthesis in Actinomadura physcomitrii

Class: Amino-acid biosynthesis. Proteins placed by automatic annotation (unreviewed entries).

Sub-pathway: L-tryptophan from chorismate
Step 1 of 5: anthranilate synthase (EC 4.1.3.27). Genes: F8568_043545 (A0A6I4MWP0)
  chorismate + L-glutamine = anthranilate + pyruvate + L-glutamate + H(+) [RHEA:21732]
Step 2 of 5: anthranilate phosphoribosyltransferase (EC 2.4.2.18). Genes: trpD (F8568_012645, A0A6I4MAD3)
  N-(5-phospho-beta-D-ribosyl)anthranilate + diphosphate = 5-phospho-alpha-D-ribose 1-diphosphate + anthranilate [RHEA:11768]
Step 4 of 5: indole-3-glycerol-phosphate synthase (EC 4.1.1.48). Genes: trpC (F8568_028695, A0A6I4MPT3)
  1-(2-carboxyphenylamino)-1-deoxy-D-ribulose 5-phosphate + H(+) = (1S,2R)-1-C-(indol-3-yl)glycerol 3-phosphate + CO2 + H2O [RHEA:23476]
Step 5 of 5: tryptophan synthase (EC 4.2.1.20). Genes: trpB (F8568_028690, A0A6I4MI70), trpA (F8568_028685, A0A6I4MJF0)
  (1S,2R)-1-C-(indol-3-yl)glycerol 3-phosphate + L-serine = D-glyceraldehyde 3-phosphate + L-tryptophan + H2O [RHEA:10532]
